FAD biosynthesis in Convivina intestini

Class: Cofactor biosynthesis. Proteins placed by automatic annotation (unreviewed entries).

Sub-pathway: FAD from FMN
Step 1 of 1: FAD synthase (EC 2.7.7.2); riboflavin kinase (EC 2.7.1.26). Genes: C7384_101358 (A0A2U1DFU4)
  FMN + ATP + H(+) = FAD + diphosphate [RHEA:17237]
  riboflavin + ATP = FMN + ADP + H(+) [RHEA:14357]
